A KEGG organism pathway
Organism: Corynebacterium frankenforstense (Prokaryotes > Bacteria > Actinomycetota > Corynebacterium)
The steps and any description are KEGG's general ones. This genome's genes are matched to them by orthology.

## Reactions
* trans-Cinnamate => cis-3-(3-Carboxyethenyl)-3,5-cyclohexadiene-1,2-diol. trans-Cinnamate + Oxygen + NADH + H+ <=> cis-3-(3-Carboxyethenyl)-3,5-cyclohexadiene-1,2-diol + NAD+ (R06783, EC 1.14.12.19). Catalysed by 3-phenylpropionate/trans-cinnamate dioxygenase ferredoxin reductase component: CFRA_05970.
* Phenylpropanoate => cis-3-(Carboxy-ethyl)-3,5-cyclo-hexadiene-1,2-diol. Phenylpropanoate + Oxygen + NADH + H+ <=> cis-3-(Carboxy-ethyl)-3,5-cyclo-hexadiene-1,2-diol + NAD+ (R06782, EC 1.14.12.19). Catalysed by 3-phenylpropionate/trans-cinnamate dioxygenase ferredoxin reductase component: CFRA_05970.
* Phenylpyruvate <=> L-Phenylalanine. L-Phenylalanine + 2-Oxoglutarate <=> Phenylpyruvate + L-Glutamate (R00694, EC 2.6.1.9). Catalysed by histidinol-phosphate aminotransferase: CFRA_00865.
* 2-Phenylacetamide => Phenylacetic acid. 2-Phenylacetamide + H2O <=> Phenylacetic acid + Ammonia (R02540, EC 3.5.1.4). Catalysed by amidase: CFRA_11070.

Name of this pathway: Phenylalanine metabolism - Corynebacterium frankenforstense
KEGG pathway cfk00360
Class: Metabolism > Amino acid metabolism
